Organism: Vanilla planifolia
Source: MapMan bin assignment (PLAZA 5.0)

Genes assigned to this bin (2):
- HPP92_013615
- HPP92_024239

MapMan bin: Protein biosynthesis > organelle machinery > plastidial ribosome > plastidial ribosome-associated proteins > ribosome biogenesis factor (RsgA)
Identifier: 17.7.2.3.4
Parent bin: Protein biosynthesis > organelle machinery > plastidial ribosome > plastidial ribosome-associated proteins
